Lanosterol biosynthesis in Struthio camelus australis

Class: Terpene metabolism. Proteins placed by automatic annotation (unreviewed entries).

Sub-pathway: lanosterol from farnesyl diphosphate
Step 1 of 3: squalene synthase (EC 2.5.1.21). Genes: N308_08617 (A0A093H343)
  2 (2E,6E)-farnesyl diphosphate + NADPH + H(+) = squalene + 2 diphosphate + NADP(+) [RHEA:32295]
  2 (2E,6E)-farnesyl diphosphate + NADH + H(+) = squalene + 2 diphosphate + NAD(+) [RHEA:32299]
  presqualene diphosphate + NADH + H(+) = squalene + diphosphate + NAD(+) [RHEA:22228]
  presqualene diphosphate + NADPH + H(+) = squalene + diphosphate + NADP(+) [RHEA:22232]
  2 (2E,6E)-farnesyl diphosphate = presqualene diphosphate + diphosphate [RHEA:22672]
Step 2 of 3: squalene monooxygenase (EC 1.14.14.17). Genes: N308_00852 (A0A093HGJ7)
  squalene + reduced [NADPH--hemoprotein reductase] + O2 = (S)-2,3-epoxysqualene + oxidized [NADPH--hemoprotein reductase] + H2O + H(+) [RHEA:25282]
